# Hippo signaling pathway - fly - Clarias gariepinus (North African catfish)
KEGG pathway cgar04391
Organism: Clarias gariepinus (North African catfish) (Eukaryotes > Animals > Fishes > Siluriformes)
The steps and any description are KEGG's general ones. This genome's genes are matched to them by orthology.
Class: Environmental Information Processing > Signal transduction

[Interactions and regulation (reference wiring, genes placed by orthology)]
  fjx1 inhibits dchs1b/dchs2/dchs1a.
  dchs1b/dchs2/dchs1a binds 128544213 [FAT4].
  csnk1e activates 128544213 [FAT4] by phosphorylation.
  lix1l activates 128544213 [FAT4].
  llgl1/llgl2 inhibits prkci.
  prkci indirectly activates rassf2b/rassf4a/rassf2a.
  actb1/actb2 indirectly inhibits lats1/lats2.
  lats1/lats2 inhibits yap1 by phosphorylation.
  rerea/rereb binds 128544213 [FAT4].
  fjx1 activates 128544213 [FAT4].
  mapk10 group (mapk10, mapk9, mapk8a, mapk8b) indirectly inhibits lats1/lats2.
  nf2b/nf2a binds wwc1.
  nf2b/nf2a activates sav1.
  wwc1 activates sav1.
  The complex of yap1 + tead3b group (tead3b, tead1a, tead1b, 128511493 [TEAD]) induces expression of ccne1/ccne2/128518597 [CCNE], myca/mycb, wwc1, fjx1, crb1/crb2b and wnt1.
  crb1/crb2b binds crb1/crb2b.
  ajuba/wtip/128520440 [AJUBA] inhibits sav1 and lats1/lats2.
  llgl1/llgl2 indirectly inhibits yap1.
  The complex of tshz3b group (tshz3b, tshz1, tshz3a, 128510271 [TSHZ], 128513186 [TSHZ]) + yap1 induces expression of myca/mycb.

[Genes]
  wnt1 (128510482): wingless-type MMTV integration site family, member 1 [K03209]
  ppp2r1ba (128512398): serine/threonine-protein phosphatase 2A regulatory subunit A [K03456]
  ppp2r1bb (128533072): serine/threonine-protein phosphatase 2A regulatory subunit A [K03456]
  pard3aa (128519882): partitioning defective protein 3 [K04237]
  ppp2r2ab (128505446): serine/threonine-protein phosphatase 2A regulatory subunit B [K04354]
  ppp2r2bb (128507999): serine/threonine-protein phosphatase 2A regulatory subunit B [K04354]
  ppp2r2ca (128508609): serine/threonine-protein phosphatase 2A regulatory subunit B [K04354]
  ppp2r2cb (128531672): serine/threonine-protein phosphatase 2A regulatory subunit B [K04354]
  128531719: serine/threonine-protein phosphatase 2A regulatory subunit B [K04354]
  ppp2r2d (128541004): serine/threonine-protein phosphatase 2A regulatory subunit B [K04354]
  myca (128513901): Myc proto-oncogene protein [K04377]
  mycb (128531578): Myc proto-oncogene protein [K04377]
  ppp2caa (128505908): serine/threonine-protein phosphatase 2A catalytic subunit [K04382; EC 3.1.3.16]
  ppp2cb (128545556): serine/threonine-protein phosphatase 2A catalytic subunit [K04382; EC 3.1.3.16]
  mapk10 (128507295): mitogen-activated protein kinase 8/9/10 (c-Jun N-terminal kinase) [K04440; EC 2.7.11.24]
  mapk9 (128507970): mitogen-activated protein kinase 8/9/10 (c-Jun N-terminal kinase) [K04440; EC 2.7.11.24]
  mapk8a (128529461): mitogen-activated protein kinase 8/9/10 (c-Jun N-terminal kinase) [K04440; EC 2.7.11.24]
  mapk8b (128541086): mitogen-activated protein kinase 8/9/10 (c-Jun N-terminal kinase) [K04440; EC 2.7.11.24]
  smad1 (128529122): mothers against decapentaplegic homolog 1 [K04676]
  rerea (128509909): arginine-glutamic acid dipeptide repeats protein [K05628]
  rereb (128526488): arginine-glutamic acid dipeptide repeats protein [K05628]
  actb1 (128506450): actin beta/gamma 1 [K05692]
  actb2 (128518866): actin beta/gamma 1 [K05692]
  prkci (128528712): atypical protein kinase C iota type [K06069; EC 2.7.11.13]
  pals1a (128535481): MAGUK p55 subfamily member 5 [K06091]
  pard6b (128510836): partitioning defective protein 6 [K06093]
  pard6gb (128515556): partitioning defective protein 6 [K06093]
  pard6ga (128520590): partitioning defective protein 6 [K06093]
  pard6a (128527687): partitioning defective protein 6 [K06093]
  llgl1 (128518927): lethal(2) giant larvae protein [K06094]
  llgl2 (128541316): lethal(2) giant larvae protein [K06094]
  128508334: multiple PDZ domain protein [K06095]
  128518597: G1/S-specific cyclin-E1 [K06626]
  ccne1 (128519065): G1/S-specific cyclin-E1 [K06626]
  ccne2 (128520424): G1/S-specific cyclin-E1 [K06626]
  128512143: 14-3-3 protein epsilon [K06630]
  ywhae1 (128533127): 14-3-3 protein epsilon [K06630]
  mob1bb (128508053): MOB kinase activator 1 [K06685]
  mob1a (128509327): MOB kinase activator 1 [K06685]
  mob1ba (128509668): MOB kinase activator 1 [K06685]
  lats1 (128507767): serine/threonine-protein kinase LATS1/2 [K08791; EC 2.7.11.1]
  lats2 (128524058): serine/threonine-protein kinase LATS1/2 [K08791; EC 2.7.11.1]
  csnk1e (128541750): casein kinase 1, epsilon [K08960; EC 2.7.11.1]
  128510271: teashirt [K09236]
  128513186: teashirt [K09236]
  tshz3b (128518505): teashirt [K09236]
  tshz1 (128519006): teashirt [K09236]
  tshz3a (128527410): teashirt [K09236]
  128511493: transcriptional enhancer factor [K09448]
  tead3b (128526660): transcriptional enhancer factor [K09448]
  tead1a (128531894): transcriptional enhancer factor [K09448]
  tead1b (128542783): transcriptional enhancer factor [K09448]
  rassf2b (128505437): Ras association domain-containing protein 2/4 [K09851]
  rassf4a (128529195): Ras association domain-containing protein 2/4 [K09851]
  rassf2a (128530573): Ras association domain-containing protein 2/4 [K09851]
  tp63 (128526613): tumor protein p63 [K10149]
  dlg1b (128512730): disks large protein 1 [K12076]
  dlg1a (128526346): disks large protein 1 [K12076]
  scrib (128539338): protein scribble [K16175]
  ywhaqa (128515014): 14-3-3 protein beta/theta/zeta [K16197]
  ywhaz (128519013): 14-3-3 protein beta/theta/zeta [K16197]
  ywhabl (128519748): 14-3-3 protein beta/theta/zeta [K16197]
  ywhaba (128526318): 14-3-3 protein beta/theta/zeta [K16197]
  128530331: 14-3-3 protein beta/theta/zeta [K16197]
  ywhaqb (128536093): 14-3-3 protein beta/theta/zeta [K16197]
  dchs1b (128505758): protocadherin-16/23 [K16507]
  dchs2 (128508214): protocadherin-16/23 [K16507]
  dchs1a (128533053): protocadherin-16/23 [K16507]
  128544213: protocadherin Fat 4 [K16669]
  lix1l (128518365): LIX1-like protein [K16673]
  fjx1 (128512353): four-jointed box protein 1 [K16674]
  zdhhc14 (128515015): palmitoyltransferase ZDHHC14/18 [K16675; EC 2.3.1.225]
  zdhhc18b (128516106): palmitoyltransferase ZDHHC14/18 [K16675; EC 2.3.1.225]
  zdhhc18a (128520557): palmitoyltransferase ZDHHC14/18 [K16675; EC 2.3.1.225]
  128535551: palmitoyltransferase ZDHHC14/18 [K16675; EC 2.3.1.225]
  lpp (128526404): lipoma-prefererred partner [K16676]
  crb1 (128529491): protein crumbs [K16681]
  crb2b (128530813): protein crumbs [K16681]
  128520440: LIM domain-containing protein [K16682]
  ajuba (128524652): LIM domain-containing protein [K16682]
  wtip (128528320): LIM domain-containing protein [K16682]
  nf2b (128507397): merlin [K16684]
  nf2a (128509367): merlin [K16684]
  wwc1 (128507576): protein KIBRA [K16685]
  sav1 (128528421): scaffold protein salvador [K16686]
  yap1 (128527977): transcriptional coactivator YAP1 [K16687]
  dlg5a (128528793): discs large protein 5 [K24050]
